Exchange and demand reactions in Mycobacterium franklinii CV002
Subsystem of EMBL GEMs Mycobacterium franklinii CV002, a genome-scale metabolic model of Mycobacterium franklinii CV002. It holds 143 reactions.

Boundary reactions, extracellular space, both ways: (S)-Propane-1,2-diol; D-Glucose; H2O; H+; 2-Phosphoglycolate; 3-Oxoadipate; Chloride; L-alanine-D-glutamate-meso-2,6-diaminoheptanedioate-D-alanine; Acetaldehyde; Choline; Phosphate; Acetyl-cystine-bimane; Adenosine; Inosine; Ammonium; Acetamide; 2-Oxoglutarate; L-Malate; D-Alanyl-D-alanine; L-Asparagine; D-Alanine; L-Glutamine; Glycine; L-Serine; L-Arginine; Allantoin; Maltose; N-Acetyl-D-glucosamine(anhydrous)N-Acetylmuramic acid; Fe3+; L-Lysine; Ornithine; L-Aspartate; Potassium; L-Proline; Beta-Alanine; Cellobiose; Methanol; Alpha Methyl D glucoside; Beta Methylglucoside; Bimane; Butanesulfonate; Butanesulfonate; Butyrate (n-C4:0); Benzoate; Calcium; Choline sulfate; Magnesium; Mn2+; Co2+; Zinc; Succinate; CO2; L-Carnitine; Cytosine; Cu2+; Cyanate; O2; L-Glutamate; Cytidine; Deoxyadenosine; Deoxyinosine; Decanoate (n-C10:0); Deoxycytidine; Dodecanoate (n-C12:0); Deoxyguanosine; D-Serine; Deoxyuridine; D-Galacturonate; Hexadecanoate (n-C16:0); Hexadecenoate (n-C16:1); Octadecenoate (n-C18:1); Tetradecanoate (n-C14:0); Ethanolamine; Ethanesulfonate; Ethanesulfonate; Fe2+; Enterochelin; D-Fructose; Fumarate; D-Galactose; D-Gluconate; D-Glucuronate; D-Glyceraldehyde; Glycine betaine; Glycerol; Guanosine; Guanine; Hydrogen sulfide; 3-hydroxycinnamic acid; Protoheme; Hexanesulfonate; L-Histidine; 3-(3-hydroxy-phenyl)propionate; Hypoxanthine; Taurine; Myo-Inositol; Isethionic acid; Isethionate; Lactose; D-Malate; Maltoheptaose; Two linked disacharide pentapeptide murein units (uncrosslinked, middle of chain); Two disacharide linked murein units, pentapeptide crosslinked tetrapeptide (A2pm->D-ala) (middle of chain); Two disacharide linked murein units, pentapeptide corsslinked tripeptide (A2pm->A2pm) (middle of chain); Three linked disacharide pentapeptide murein units (uncrosslinked, middle of chain); Three disacharide linked murein units (pentapeptide crosslinked tetrapeptide (A2pm->D-ala) tetrapeptide corsslinked tetrapeptide (A2pm->D-ala)) (middle of chain); L-Methionine; Molybdate; Undecaprenyl-diphospho-N-acetylmuramoyl-(N-acetylglucosamine)-L-ala-D-glu-meso-2,6-diaminopimeloyl-D-ala-D-ala; Undecaprenyl diphosphate; Methanesulfonate; Nitrous oxide; Nitrite; Nitric oxide; Uridine; Oxaloacetate; Undecaprenyl diphosphate galactose-rhamnose-mannose-abequose-acetyl; Octanoate (n-C8:0); Orotate; Phthiocerol dimycocerosate A (Mtb); Putrescine; Sulfate; Urate; Spermidine; Urea; D-Ribose; D-Sorbitol; Shikimate; Sulfur; Sulfoacetate; Sulfoacetate; L-tartrate; Thymidine; Trehalose; Thiosulfate; Tetradecenoate (n-C14:1); Undecaprenyl phosphate; Uracil; Xanthine; Xanthosine.

Boundary reactions, cytosol, leaves the system: 4-Hydroxy-benzyl alcohol; Bis-molybdopterin guanine dinucleotide; Siroheme.